One subsystem of EMBL GEMs Borreliella spielmanii A14S, a genome-scale metabolic model of Borreliella spielmanii A14S: 47 reactions and 1 gene.
The model file names no subsystems; reactions are grouped by the subsystem or pathway that their identifiers have in BiGG, VMH, KEGG or MetaCyc, so a group may be only a fragment of its pathway.

1. LalaDgluMdapDala (pentapeptide) transport via diffusion (extracellular to periplasm)
   L-alanine-D-glutamate-meso-2,6-diaminoheptanedioate-D-alanine [extracellular space] ⇌ L-alanine-D-glutamate-meso-2,6-diaminoheptanedioate-D-alanine [periplasm]

2. Acetate transport via diffusion (extracellular to periplasm)
   Acetate [extracellular space] ⇌ Acetate [periplasm]
   Genes: WP_006433554.1

3. Adenine transport via diffusion (extracellular to periplasm)
   Adenine [extracellular space] ⇌ Adenine [periplasm]

4. D-alanyl-D-alanine (DalaDala) transport via diffusion (extracellular to periplasm)
   D-Alanyl-D-alanine [extracellular space] ⇌ D-Alanyl-D-alanine [periplasm]

5. GlcNAc-anhMurNAc transport via diffusion (extracellular to periplasm)
   N-Acetyl-D-glucosamine(anhydrous)N-Acetylmuramic acid [extracellular space] ⇌ N-Acetyl-D-glucosamine(anhydrous)N-Acetylmuramic acid [periplasm]

6. L-arginine transport via diffusion (extracellular to periplasm)
   L-Arginine [extracellular space] ⇌ L-Arginine [periplasm]

7. Butyrate transport via diffusion (extracellular to periplasm)
   Butyrate (n-C4:0) [extracellular space] ⇌ Butyrate (n-C4:0) [periplasm]
   Genes: WP_006433554.1

8. Calcium (Ca+2) transport via diffusion (extracellular to periplasm), EC 3.6.3.8
   Calcium [extracellular space] ⇌ Calcium [periplasm]
   Genes: WP_006433554.1

9. Cadmium (Cd+2) transport via diffusion (extracellular to periplasm)
   Cadmium [extracellular space] ⇌ Cadmium [periplasm]
   Genes: WP_006433554.1

10. Chitobiose transport via diffusion (extracellular to periplasm)
   N,N'-diacetylchitobiose [extracellular space] ⇌ N,N'-diacetylchitobiose [periplasm]

11. Chloride (Cl-1) transport via diffusion (extracellular to periplasm)
   Chloride [extracellular space] ⇌ Chloride [periplasm]
   Genes: WP_006433554.1

12. CO2 transport via diffusion (extracellular to periplasm)
   CO2 [extracellular space] ⇌ CO2 [periplasm]
   Genes: WP_006433554.1

13. Cobalt (Co+2) transport via diffusion (extracellular to periplasm)
   Co2+ [extracellular space] ⇌ Co2+ [periplasm]
   Genes: WP_006433554.1

14. Copper (Cu+2) transport via diffusion (extracellular to periplasm)
   Cu2+ [extracellular space] ⇌ Cu2+ [periplasm]
   Genes: WP_006433554.1

15. Ethanol transport via diffusion (extracellular to periplasm)
   Ethanol [extracellular space] ⇌ Ethanol [periplasm]
   Genes: WP_006433554.1

16. Iron (II) transport via diffusion (extracellular to periplasm)
   Fe2+ [extracellular space] ⇌ Fe2+ [periplasm]
   Genes: WP_006433554.1

17. Iron (III) transport via diffusion (extracellular to periplasm)
   Fe3+ [extracellular space] ⇌ Fe3+ [periplasm]
   Genes: WP_006433554.1

18. Formate transport via diffusion (extracellular to periplasm)
   Formate [extracellular space] ⇌ Formate [periplasm]
   Genes: WP_006433554.1

19. Glucose transport via diffusion (extracellular to periplasm)
   D-Glucose [extracellular space] ⇌ D-Glucose [periplasm]

20. D-glucuronate 1-phosphate transport via diffusion (extracellular to periplasm)
   D-Glucuronate 1-phosphate [extracellular space] ⇌ D-Glucuronate 1-phosphate [periplasm]

21. D-glucuronat transport via diffusion (extracellular to periplasm)
   D-Glucuronate [extracellular space] ⇌ D-Glucuronate [periplasm]
   Genes: WP_006433554.1

22. Glycerol transport via diffusion (extracellular to periplasm)
   Glycerol [extracellular space] ⇌ Glycerol [periplasm]
   Genes: WP_006433554.1

23. H2O transport via diffusion (extracellular to periplasm)
   H2O [extracellular space] ⇌ H2O [periplasm]
   Genes: WP_006433554.1 (can also be spontaneous)

24. Hydrogen transport via diffusion (extracellular to periplasm)
   H2 [extracellular space] ⇌ H2 [periplasm]
   Genes: WP_006433554.1

25. Proton transport via diffusion (extracellular to periplasm)
   H+ [extracellular space] ⇌ H+ [periplasm]
   Genes: WP_006433554.1

26. Hexanoate transport via diffusion (extracellular to periplasm)
   Hexanoate (n-C6:0) [extracellular space] ⇌ Hexanoate (n-C6:0) [periplasm]

27. Hypoxanthine transport via diffusion (extracellular to periplasm)
   Hypoxanthine [extracellular space] ⇌ Hypoxanthine [periplasm]
   Genes: WP_006433554.1

28. L-isoleucine transport via diffusion (extracellular to periplasm)
   L-Isoleucine [extracellular space] ⇌ L-Isoleucine [periplasm]
   Genes: WP_006433554.1

29. Potassium transport via diffusion (extracellular to periplasm)
   Potassium [extracellular space] ⇌ Potassium [periplasm]
   Genes: WP_006433554.1

30. L-leucine transport via diffusion (extracellular to periplasm)
   L-Leucine [extracellular space] ⇌ L-Leucine [periplasm]
   Genes: WP_006433554.1

31. L-lysine transport via diffusion (extracellular to periplasm)
   L-Lysine [extracellular space] ⇌ L-Lysine [periplasm]
   Genes: WP_006433554.1

32. Methanol transport via diffusion (extracellular to periplasm)
   Methanol [extracellular space] ⇌ Methanol [periplasm]
   Genes: WP_006433554.1

33. Magnesium (Mg+2) transport via diffusion (extracellular to periplasm)
   Magnesium [extracellular space] ⇌ Magnesium [periplasm]
   Genes: WP_006433554.1

34. Manganese (Mn+2) transport via diffusion (extracellular to periplasm)
   Mn2+ [extracellular space] ⇌ Mn2+ [periplasm]
   Genes: WP_006433554.1

35. Sodium transport via diffusion (extracellular to periplasm)
   Sodium [extracellular space] ⇌ Sodium [periplasm]
   Genes: WP_006433554.1

36. Ammonia transport via diffusion (extracellular to periplasm)
   Ammonium [extracellular space] ⇌ Ammonium [periplasm]
   Genes: WP_006433554.1 (can also be spontaneous)

37. Nickel transport via diffusion (extracellular to periplasm)
   Nickel [extracellular space] ⇌ Nickel [periplasm]
   Genes: WP_006433554.1

38. NMN transport via diffusion (extracellular to periplasm)
   NMN [extracellular space] ⇌ NMN [periplasm]

39. Nitrite transport via diffusion (extracellular to periplasm)
   Nitrite [extracellular space] ⇌ Nitrite [periplasm]
   Genes: WP_006433554.1

40. Nitrate transport via diffusion (extracellular to periplasm)
   Nitrate [extracellular space] ⇌ Nitrate [periplasm]
   Genes: WP_006433554.1

41. Phosphate transport via diffusion (extracellular to periplasm)
   Phosphate [extracellular space] ⇌ Phosphate [periplasm]
   Genes: WP_006433554.1

42. Pantothenate transport via diffusion (extracellular to periplasm)
   (R)-Pantothenate [extracellular space] ⇌ (R)-Pantothenate [periplasm]

43. L-Prolinylglycine transport via diffusion (extracellular to periplasm)
   L-Prolinylglycine [extracellular space] ⇌ L-Prolinylglycine [periplasm]

44. Pyruvate transport via diffusion (extracellular to periplasm)
   Pyruvate [extracellular space] ⇌ Pyruvate [periplasm]
   Genes: WP_006433554.1

45. Sulfate transport via diffusion (extracellular to periplasm)
   Sulfate [extracellular space] ⇌ Sulfate [periplasm]
   Genes: WP_006433554.1

46. L-valine transport via diffusion (extracellular to periplasm)
   L-Valine [extracellular space] ⇌ L-Valine [periplasm]
   Genes: WP_006433554.1

47. Zinc (Zn+2) transport via diffusion (extracellular to periplasm)
   Zinc [extracellular space] ⇌ Zinc [periplasm]
   Genes: WP_006433554.1

Subsystem: Transport, Outer Membrane Porin